S-adenosylmethioninamine biosynthesis in Trichosporon asahii var. asahii CBS 8904

Class: Amine and polyamine biosynthesis. Proteins placed by automatic annotation (unreviewed entries).

Other members. Genes: A1Q2_05016 (K1WH75)
